Organism: Zostera marina
Source: MapMan bin assignment (PLAZA 5.0)

Genes assigned to this bin (2):
- Zosma06g12160
- Zosma04g25380

MapMan bin: Cell cycle organisation > mitosis and meiosis > chromosome segregation > microtubule destabilizing motor protein (Kinesin-13)
Identifier: 13.3.2.4
Parent bin: Cell cycle organisation > mitosis and meiosis > chromosome segregation
